Glutamate metabolism in Neoasaia chiangmaiensis NBRC 101099
Subsystem of EMBL GEMs Neoasaia chiangmaiensis NBRC 101099, a genome-scale metabolic model of Neoasaia chiangmaiensis NBRC 101099. It holds 3 reactions and 5 genes.
The model file names no subsystems; reactions are grouped by the subsystem or pathway that their identifiers have in BiGG, VMH, KEGG or MetaCyc, so a group may be only a fragment of its pathway.

1. Glutamine synthetase (GLNS), EC 6.3.1.2
   ATP + L-Glutamate + Ammonium → ADP + L-Glutamine + H+ + Phosphate  (cytosol)
   Genes: WP_077808511.1

2. Glutaminase (GLUN), EC 6.3.5.5
   L-Glutamine + H2O → L-Glutamate + Ammonium  (cytosol)
   Genes: WP_077807578.1 or WP_077808466.1

3. Glutamate synthase (NADPH) (GLUSy), EC 1.4.1.13
   2-Oxoglutarate + L-Glutamine + H+ + NADPH → 2 L-Glutamate + NADP+  (cytosol)
   Genes: WP_077807417.1 and WP_077808479.1